Pathway: Phosphonate and phosphinate metabolism - Pseudomonas sessilinigenes
KEGG pathway psep00440
Organism: Pseudomonas sessilinigenes (Prokaryotes > Bacteria > other Gammaproteobacteria > Pseudomonas)
The steps and any description are KEGG's general ones. This genome's genes are matched to them by orthology.
Class: Metabolism > Metabolism of other amino acids

Natural products containing carbon-phosphorous bonds, so-called C-P compounds, are derivatives of phosphonate and phosphinate with substitution of alkyl group for hydrogen of phosphorus-hydrogen bonds. C-P compounds have been found in many organisms, but only protists and bacteria, mostly Actinobacteria, have biosynthetic capacity. A common reaction in the biosynthetic pathway is C-P bond forming reaction from phosphoenolpyruvate (PEP) to phosphonopyruvate (PnPy) catalyzed by PEP phosphomutase. 2-Aminoethylphosphonate (AEP) is the most abundant C-P compound in the natural world. AEP derivatives include phosphonoprotein, phosphonoglycan, and phosphonolipid. Other known C-P compounds are bioactive substances used in medicine (antibiotics) and agriculture (herbicide) such as fosfomycin, FR-33289, rhizocticin, and bialaphos.

## Reactions
- Phosphonoacetaldehyde => Acetaldehyde. Phosphonoacetaldehyde + H2O <=> Acetaldehyde + Orthophosphate (R00747, EC 3.11.1.1). Catalysed by phosphonoacetaldehyde hydrolase: C4K39_5913.
- 2-Aminoethylphosphonate => Phosphonoacetaldehyde. 2-Aminoethylphosphonate + Pyruvate <=> Phosphonoacetaldehyde + L-Alanine (R04152, EC 2.6.1.37). Catalysed by 2-aminoethylphosphonate-pyruvate transaminase: C4K39_5912.
- N-Monomethyl-2-aminoethylphosphonate => Phosphonoacetaldehyde. N-Monomethyl-2-aminoethylphosphonate + Oxygen + H2O <=> Phosphonoacetaldehyde + Methylamine + Hydrogen peroxide (R13384, EC 1.5.3.27). Catalysed by 2-(methylaminoethyl)phosphonate oxidase: C4K39_3778.
- (2-Amino-1-hydroxyethyl)phosphonate => Glycine. (2-Amino-1-hydroxyethyl)phosphonate + Oxygen <=> Glycine + Orthophosphate (R10722, EC 1.13.11.78). Catalysed by 2-amino-1-hydroxyethylphosphonate dioxygenase (glycine-forming): C4K39_3779.
- 2-Aminoethylphosphonate => Phosphonoacetaldehyde. 2-Aminoethylphosphonate + Oxygen + H2O <=> Phosphonoacetaldehyde + Ammonia + Hydrogen peroxide (R13389, EC 1.5.3.27). Catalysed by 2-(methylaminoethyl)phosphonate oxidase: C4K39_3778.
